Pathway: Sulfur relay system - Pontivivens nitratireducens
KEGG pathway mon04122
Organism: Pontivivens nitratireducens (Prokaryotes > Bacteria > Alphaproteobacteria > Pontivivens)
Projected from a reference pathway through KEGG orthologs, so not all of it need apply to this organism.
Class: Genetic Information Processing > Folding, sorting and degradation

[Interactions and regulation (reference wiring, genes placed by orthology)]
- G8E03_10370 [iscS]/G8E03_16335 [iscS] activates sseA.
- G8E03_10370 [iscS]/G8E03_16335 [iscS] activates G8E03_06760 [tusA].
- moaD binds moeB/G8E03_12785 [moeZR].
- moaD activates moaE.
- G8E03_10370 [iscS]/G8E03_16335 [iscS] activates moeB/G8E03_12785 [moeZR].

[Genes]
- G8E03_10370: cysteine desulfurase [K04487; EC 2.8.1.7]
- G8E03_16335: cysteine desulfurase [K04487; EC 2.8.1.7]
- sseA (G8E03_07075): 3-mercaptopyruvate sulfurtransferase [K01011; EC 2.8.1.1, 2.8.1.2]
- G8E03_06760: sulfurtransferase TusA family protein [K04085; EC 2.8.1.-]
- mnmA (G8E03_11825): tRNA 2-thiouridine(34) synthase MnmA [K00566; EC 2.8.1.13]
- moaE (G8E03_14875): molybdopterin synthase catalytic subunit MoaE [K03635; EC 2.8.1.12]
- moaA (G8E03_07840): GTP 3',8-cyclase MoaA [K03639; EC 4.1.99.22]
- moaD (G8E03_14880): molybdopterin converting factor subunit 1 [K03636]
- moeB (G8E03_14345): molybdopterin-synthase adenylyltransferase MoeB [K21029; EC 2.7.7.80]
- G8E03_12785: HesA/MoeB/ThiF family protein [K21147; EC 2.7.7.80, 2.7.7.-, 2.8.1.11, 2.8.1.-]
- moaC (G8E03_10830): cyclic pyranopterin monophosphate synthase MoaC [K03637; EC 4.6.1.17]
- moaB (G8E03_02110): molybdenum cofactor biosynthesis protein B [K03638; EC 2.7.7.75]
- thiS (G8E03_12800): sulfur carrier protein ThiS [K03154]
